chlorogenic acid biosynthesis I

Organism: Elaeis guineensis
Source: OilpalmCyc enzyme list, placed on PMN pathways by enzyme name (computationally predicted pathway/genome database)

Steps:
1. L-quinate + (E)-4-coumaroyl-CoA => trans-5-O-(4-coumaroyl)-D-quinate + coenzyme A (EC 2.3.1.133; RXN-2601)
   no enzyme is linked to this step in the database
2. shikimate + (E)-4-coumaroyl-CoA => 4-coumaroylshikimate + coenzyme A (EC 2.3.1.133; 2.3.1.133-RXN)
   enzyme: shikimate O-hydroxycinnamoyltransferase, encoded by p5.00_sc15929_p0001, p5.00_sc00134_p0060, p5.00_sc00008_p0177, p5.00_sc00008_p0178, p5.00_sc00193_p0023, p5.00_sc00001_p0234, p5.00_sc00080_p0110, p5.00_sc00263_p0031, p5.00_sc00001_p0901, p5.00_sc00025_p0105, p5.00_sc00044_p0001, p5.00_sc00044_p0002
3. 4-coumaroylshikimate + NADPH + dioxygen + H+ => 5-O-caffeoylshikimate + NADP+ + H2O (EC 1.14.13.36; RXN-2581)
   no enzyme is linked to this step in the database
4. 5-O-caffeoylshikimate + coenzyme A => (E)-caffeoyl-CoA + shikimate (EC 2.3.1; RXN-2621)
   enzyme: caffeoyl-CoA:shikimate O-(hydroxycinnamoyl)transferase, encoded by p5.00_sc12776_p0001, p5.00_sc00001_p0235, p5.00_sc00084_p0041, p5.00_sc00718_p0002
5. H+ + trans-5-O-(4-coumaroyl)-D-quinate + dioxygen + NADPH => chlorogenate + H2O + NADP+ (EC 1.14.13.36; 1.14.13.36-RXN)
   no enzyme is linked to this step in the database
   follows step 1
6. chlorogenate + coenzyme A <=> (E)-caffeoyl-CoA + L-quinate (EC 2.3.1; RXN-2622)
   enzyme: hydroxycinnamoyl CoA quinate transferase, encoded by p5.00_sc00001_p0236
7. S-adenosyl-L-methionine + (E)-caffeoyl-CoA => H+ + feruloyl-CoA + S-adenosyl-L-homocysteine (EC 2.1.1.104; CAFFEOYL-COA-O-METHYLTRANSFERASE-RXN)
   enzyme: caffeoyl-CoA O-methyltransferase, encoded by p5.00_sc00013_p0053, p5.00_sc00020_p0037
   follows step 4

Genes (19): p5.00_sc15929_p0001, p5.00_sc00134_p0060, p5.00_sc00008_p0177, p5.00_sc00008_p0178, p5.00_sc00193_p0023, p5.00_sc00001_p0234, p5.00_sc00080_p0110, p5.00_sc00263_p0031, p5.00_sc00001_p0901, p5.00_sc00025_p0105, p5.00_sc00044_p0001, p5.00_sc00044_p0002, p5.00_sc12776_p0001, p5.00_sc00001_p0235, p5.00_sc00084_p0041, p5.00_sc00718_p0002, p5.00_sc00001_p0236, p5.00_sc00013_p0053, p5.00_sc00020_p0037

Identifier: PWY-6039
Pathway class: Cinnamate Biosynthesis
Linked pathways: (E)-4-coumaroyl-CoA -> phenylpropanoid biosynthesis, initial reactions
Evidence in the reference record: computational

Summary (from the reference record of this pathway):
Chlorogenic acids (CGAs) are a group of soluble phenolic compounds that are produced by a variety of plants, including Coffea canephora (robusta coffee). CGAs include esters formed between certain hydroxycinnamic acids and quinate or its derivative shikimate. The most common CGA compound is 5-caffeoylquinate (5-CQA) [PMID 17333503]. Other main groups of CGAs identified in green coffee beans include other CQA isomers, as well as dicaffeoylquinic and feruloylquinic acid isomers [PMID 12861362]. CGAs fulfil various physiological roles in plants. For example, they are known to be involved in the protection of plants from abiotic stresses such as UV damage and in increased resistance to bacterial infections [PMID 15107863]. Biosynthesis of 5-CQA can be catalyzed by the cytochrome P450 enzyme, CYP98A36. However, that enzyme can only hydroxylate the chlorogenic acid precursor 4-coumaroyl quinate. Another enzyme, CYP98A35, is able to metabolize both 4-coumaroyl quinate and 4-coumaroylshikimate with the same efficiency. CGA biosynthesis and accumulation occurred mainly in the shoot tip and in the phloem of the vascular bundles. The biosynthetic activity of chlorogenic acids was clearly reduced in ripening and ripe seeds, especially in Coffea canephora [PMID 18069248]. An alternate pathway for CGA biosynthesis is described in chlorogenic acid biosynthesis II.
